A KEGG organism pathway
Organism: Chitiniphilus purpureus (Prokaryotes > Bacteria > Betaproteobacteria > Chitiniphilus)
Genes are placed on KEGG's reference pathway by orthology. The organism may not use every step.

## Reaction sequence 1
Step 1: Acetyl-CoA + Oxaloacetate <=> Citrate. Citrate + CoA <=> Acetyl-CoA + H2O + Oxaloacetate (R00351, EC 2.3.3.1). Catalysed by citrate synthase: gltA (N8I74_10770).
Step 2: Citrate <=> Isocitrate. Citrate <=> cis-Aconitate + H2O (R01325, EC 4.2.1.3). Catalysed by aconitate hydratase 2 / 2-methylisocitrate dehydratase: acnB (N8I74_12595); aconitate hydratase A / 2-methylisocitrate dehydratase: acnA (N8I74_12605). Then: Isocitrate <=> cis-Aconitate + H2O (R01900, EC 4.2.1.3). Catalysed by aconitate hydratase 2 / 2-methylisocitrate dehydratase: acnB; aconitate hydratase A / 2-methylisocitrate dehydratase: acnA. Alternatively: Citrate <=> Isocitrate (R01324, EC 4.2.1.3). Catalysed by aconitate hydratase 2 / 2-methylisocitrate dehydratase: acnB; aconitate hydratase A / 2-methylisocitrate dehydratase: acnA.
Step 3: Isocitrate => 2-Oxoglutarate. Isocitrate + NADP+ <=> Oxalosuccinate + NADPH + H+ (R01899, EC 1.1.1.42). Catalysed by isocitrate dehydrogenase: icd (N8I74_06175). Then: Oxalosuccinate <=> 2-Oxoglutarate + CO2 (R00268, EC 1.1.1.42). Catalysed by isocitrate dehydrogenase: icd. Alternatively: Isocitrate + NADP+ <=> 2-Oxoglutarate + CO2 + NADPH + H+ (R00267, EC 1.1.1.42). Catalysed by isocitrate dehydrogenase: icd.
Step 4: 2-Oxoglutarate + Enzyme N6-(lipoyl)lysine => [Dihydrolipoyllysine-residue succinyltransferase] S-succinyldihydrolipoyllysine. 2-Oxoglutarate + Thiamin diphosphate <=> 3-Carboxy-1-hydroxypropyl-ThPP + CO2 (R00621, EC 1.2.4.2). Catalysed by 2-oxoglutarate dehydrogenase E1 component: N8I74_10775. Then: 3-Carboxy-1-hydroxypropyl-ThPP + Enzyme N6-(lipoyl)lysine <=> [Dihydrolipoyllysine-residue succinyltransferase] S-succinyldihydrolipoyllysine + Thiamin diphosphate (R03316, EC 1.2.4.2). Catalysed by 2-oxoglutarate dehydrogenase E1 component: N8I74_10775. Alternatively: 2-Oxoglutarate + Enzyme N6-(lipoyl)lysine <=> [Dihydrolipoyllysine-residue succinyltransferase] S-succinyldihydrolipoyllysine + CO2 (R01700, EC 1.2.4.2). Catalysed by 2-oxoglutarate dehydrogenase E1 component: N8I74_10775.
Step 5: [Dihydrolipoyllysine-residue succinyltransferase] S-succinyldihydrolipoyllysine <=> Succinyl-CoA + Enzyme N6-(dihydrolipoyl)lysine. Succinyl-CoA + Enzyme N6-(dihydrolipoyl)lysine <=> CoA + [Dihydrolipoyllysine-residue succinyltransferase] S-succinyldihydrolipoyllysine (R02570, EC 2.3.1.61). Catalysed by 2-oxoglutarate dehydrogenase E2 component (dihydrolipoamide succinyltransferase): odhB (N8I74_10780).
Step 6: Enzyme N6-(dihydrolipoyl)lysine <=> Enzyme N6-(lipoyl)lysine. Enzyme N6-(dihydrolipoyl)lysine + NAD+ <=> Enzyme N6-(lipoyl)lysine + NADH + H+ (R07618, EC 1.8.1.4). Catalysed by dihydrolipoyl dehydrogenase: N8I74_01030, lpdA (N8I74_10785), lpdA (N8I74_15290).
Step 7: Succinyl-CoA <=> Succinate. ATP + Succinate + CoA <=> ADP + Orthophosphate + Succinyl-CoA (R00405, EC 6.2.1.5). Catalysed by succinyl-CoA synthetase alpha subunit: sucD (N8I74_10795); succinyl-CoA synthetase beta subunit: sucC (N8I74_10790).
Step 8: Succinate <=> Fumarate. Quinone + Succinate <=> Hydroquinone + Fumarate (R02164, EC 1.3.5.1). Catalysed by succinate dehydrogenase flavoprotein subunit: sdhA (N8I74_10755); succinate dehydrogenase iron-sulfur subunit: N8I74_10760; succinate dehydrogenase cytochrome b subunit: sdhC (N8I74_10745); succinate dehydrogenase membrane anchor subunit: sdhD (N8I74_10750).
Step 9: Fumarate <=> (S)-Malate. (S)-Malate <=> Fumarate + H2O (R01082, EC 4.2.1.2). Catalysed by fumarate hydratase, class II: fumC (N8I74_12695).
Step 10: (S)-Malate <=> Oxaloacetate. (S)-Malate + NAD+ <=> Oxaloacetate + NADH + H+ (R00342, EC 1.1.1.37). Catalysed by malate dehydrogenase: N8I74_10735.

## Reaction sequence 2
Step 1: Pyruvate + Thiamin diphosphate => 2-(alpha-Hydroxyethyl)thiamine diphosphate. Pyruvate + Thiamin diphosphate <=> 2-(alpha-Hydroxyethyl)thiamine diphosphate + CO2 (R00014, EC 1.2.4.1). Catalysed by pyruvate dehydrogenase E1 component: aceE (N8I74_15280).
Step 2: 2-(alpha-Hydroxyethyl)thiamine diphosphate + Enzyme N6-(lipoyl)lysine <=> [Dihydrolipoyllysine-residue acetyltransferase] S-acetyldihydrolipoyllysine + Thiamin diphosphate (R03270, EC 1.2.4.1). Catalysed by pyruvate dehydrogenase E1 component: aceE.
Step 3: [Dihydrolipoyllysine-residue acetyltransferase] S-acetyldihydrolipoyllysine <=> Acetyl-CoA + Enzyme N6-(dihydrolipoyl)lysine. Acetyl-CoA + Enzyme N6-(dihydrolipoyl)lysine <=> CoA + [Dihydrolipoyllysine-residue acetyltransferase] S-acetyldihydrolipoyllysine (R02569, EC 2.3.1.12). Catalysed by pyruvate dehydrogenase E2 component (dihydrolipoyllysine-residue acetyltransferase): aceF (N8I74_15285).
* Alternative to steps 1-3: Pyruvate => Acetyl-CoA. Pyruvate + CoA + NAD+ <=> Acetyl-CoA + CO2 + NADH + H+ (R00209, EC 1.2.1.104). Catalysed by pyruvate dehydrogenase E1 component: aceE; dihydrolipoyl dehydrogenase: N8I74_01030, lpdA; pyruvate dehydrogenase E2 component (dihydrolipoyllysine-residue acetyltransferase): aceF.
Step 4: Enzyme N6-(dihydrolipoyl)lysine <=> Enzyme N6-(lipoyl)lysine. Reaction R07618 (N8I74_01030, lpdA), as in step 6 of reaction sequence 1.

## Compounds on the reference map, across all species
Pyruvate; Acetyl-CoA; 2-Oxoglutarate; Oxaloacetate; Succinate; Thiamin diphosphate; Phosphoenolpyruvate; Succinyl-CoA; Fumarate; (S)-Malate; Citrate; Isocitrate; cis-Aconitate; 2-(alpha-Hydroxyethyl)thiamine diphosphate; Oxalosuccinate; 3-Carboxy-1-hydroxypropyl-ThPP; Enzyme N6-(lipoyl)lysine; Enzyme N6-(dihydrolipoyl)lysine; [Dihydrolipoyllysine-residue succinyltransferase] S-succinyldihydrolipoyllysine; [Dihydrolipoyllysine-residue acetyltransferase] S-acetyldihydrolipoyllysine

Name of this pathway: Citrate cycle (TCA cycle) - Chitiniphilus purpureus
KEGG pathway chic00020
Class: Metabolism > Carbohydrate metabolism

The citrate cycle (TCA cycle, Krebs cycle) is an important aerobic pathway for the final steps of the oxidation of carbohydrates and fatty acids. The cycle starts with acetyl-CoA, the activated form of acetate, derived from glycolysis and pyruvate oxidation for carbohydrates and from beta oxidation of fatty acids. The two-carbon acetyl group in acetyl-CoA is transferred to the four-carbon compound of oxaloacetate to form the six-carbon compound of citrate. In a series of reactions two carbons in citrate are oxidized to CO2 and the reaction pathway supplies NADH for use in the oxidative phosphorylation and other metabolic processes. The pathway also supplies important precursor metabolites including 2-oxoglutarate. At the end of the cycle the remaining four-carbon part is transformed back to oxaloacetate. According to the genome sequence data, many organisms seem to lack genes for the full cycle, but contain genes for specific segments.

## Modules complete in this genome
* Citrate cycle, first carbon oxidation, oxaloacetate => 2-oxoglutarate (M00010)
* Citrate cycle, second carbon oxidation, 2-oxoglutarate => oxaloacetate (M00011)
* Citrate cycle (TCA cycle, Krebs cycle) (M00009)
* Pyruvate oxidation, pyruvate => acetyl-CoA (M00307)

## Related pathways
* Glycolysis / Gluconeogenesis; Ascorbate and aldarate metabolism; Fatty acid biosynthesis; Fatty acid degradation; Oxidative phosphorylation; Arginine biosynthesis; Alanine, aspartate and glutamate metabolism; Valine, leucine and isoleucine degradation; Tyrosine metabolism; D-Amino acid metabolism; Glyoxylate and dicarboxylate metabolism
